A KEGG organism pathway
Organism: Actinoalloteichus hymeniacidonis (Prokaryotes > Bacteria > Actinomycetota > Actinoalloteichus)
Genes are placed on KEGG's reference pathway by orthology. The organism may not use every step.

Reactions
UDP-glucose <=> UDP-glucuronate. UDP-glucose + H2O + 2 NAD+ <=> UDP-glucuronate + 2 NADH + 2 H+ (R00286, EC 1.1.1.22). Catalysed by UDPglucose 6-dehydrogenase: TL08_19600.
D-Xylulose <=> D-Xylulose 5-phosphate. ATP + D-Xylulose <=> ADP + D-Xylulose 5-phosphate (R01639, EC 2.7.1.17). Catalysed by xylulokinase: TL08_09525, TL08_12925, TL08_23965.
D-Glucose 1-phosphate => UDP-glucose. UTP + D-Glucose 1-phosphate <=> Diphosphate + UDP-glucose (R00289, EC 2.7.7.9). Catalysed by UTP--glucose-1-phosphate uridylyltransferase: TL08_03270.
D-Mannonate <=> 2-Dehydro-3-deoxy-D-gluconate. D-Mannonate <=> 2-Dehydro-3-deoxy-D-gluconate + H2O (R05606, EC 4.2.1.8). Catalysed by mannonate dehydratase: TL08_15400.
L-Xylulose <=> L-Xylulose 1-phosphate. ATP + L-Xylulose <=> ADP + L-Xylulose 1-phosphate (R01902, EC 2.7.1.5). Catalysed by rhamnulokinase: TL08_20725.
L-Xylulose <=> L-Lyxose (R01906, EC 5.3.1.-). Catalysed by L-rhamnose isomerase / sugar isomerase: TL08_20740.
2,5-Dioxopentanoate => 2-Oxoglutarate. 2,5-Dioxopentanoate + NADP+ + H2O <=> 2-Oxoglutarate + NADPH + H+ (R00264, EC 1.2.1.26). Catalysed by 2,5-dioxopentanoate dehydrogenase: TL08_19655.
2,5-Dioxopentanoate => 2-Oxoglutarate. 2,5-Dioxopentanoate + NAD+ + H2O <=> 2-Oxoglutarate + NADH + H+ (R11768, EC 1.2.1.-). Catalysed by alpha-ketoglutaric semialdehyde dehydrogenase: TL08_17945.
D-Xylose <=> D-Xylulose (R01432, EC 5.3.1.5). Catalysed by xylose isomerase: TL08_23885.
Xylitol => D-Xylose. Xylitol + Oxygen <=> D-Xylose + Hydrogen peroxide (R07152, EC 1.1.3.41). Catalysed by alditol oxidase: TL08_13395.
Pectate => 4-(4-Deoxy-alpha-D-gluc-4-enuronosyl)-D-galacturonate. Pectate <=> 4-(4-Deoxy-alpha-D-gluc-4-enuronosyl)-D-galacturonate + Pectate (R02361, EC 4.2.2.2). Catalysed by pectate lyase: TL08_04085, TL08_18855, TL08_20690, TL08_20695; pectate lyase: TL08_20795.
5-Dehydro-4-deoxy-D-glucuronate <=> (4S)-4,6-Dihydroxy-2,5-dioxohexanoate (R04383, EC 5.3.1.17). Catalysed by 4-deoxy-L-threo-5-hexosulose-uronate ketol-isomerase: TL08_17705.
4-Deoxy-L-threo-hex-4-enopyranuronate <=> 5-Dehydro-4-deoxy-D-glucuronate (R13196, EC 4.2.99.25). Catalysed by unsaturated pyranuronate lyase: TL08_09985.
2-Dehydro-3-deoxy-D-gluconate <=> (4S)-4,6-Dihydroxy-2,5-dioxohexanoate. 2-Dehydro-3-deoxy-D-gluconate + NAD+ <=> (4S)-4,6-Dihydroxy-2,5-dioxohexanoate + NADH + H+ (R01542, EC 1.1.1.127). Catalysed by 2-dehydro-3-deoxy-D-gluconate 5-dehydrogenase: TL08_17700.
D-Ribulose 5-phosphate <=> D-Xylulose 5-phosphate (R01529, EC 5.1.3.1). Catalysed by ribulose-phosphate 3-epimerase: TL08_11575.
D-Ribulose 1-phosphate <=> Glycerone phosphate + Glycolaldehyde (R12696, EC 4.1.2.17). Catalysed by L-fuculose-phosphate aldolase: TL08_15785.

The pathway described above: Pentose and glucuronate interconversions - Actinoalloteichus hymeniacidonis
KEGG pathway ahm00040
Class: Metabolism > Carbohydrate metabolism
